# Amino sugar and nucleotide sugar metabolism - Shewanella pealeana
KEGG pathway spl00520
Organism: Shewanella pealeana (Prokaryotes > Bacteria > other Gammaproteobacteria > Shewanella)
Derived from the reference map by orthology, which does not show that the pathway is active here.
Class: Metabolism > Carbohydrate metabolism

## UDP-MurNAc biosynthesis, Fru-6P => UDP-MurNAc (module M00995, complete in this genome)
(1) D-Fructose 6-phosphate => D-Glucosamine 6-phosphate. L-Glutamine + D-Fructose 6-phosphate <=> L-Glutamate + D-Glucosamine 6-phosphate (R00768, EC 2.6.1.16). Catalysed by glutamine---fructose-6-phosphate transaminase (isomerizing): Spea_4234.
(2) D-Glucosamine 6-phosphate <=> alpha-D-Glucosamine 1-phosphate. alpha-D-Glucosamine 1-phosphate <=> D-Glucosamine 6-phosphate (R02060, EC 5.4.2.10). Catalysed by phosphoglucosamine mutase: Spea_3065.
(3) alpha-D-Glucosamine 1-phosphate => N-Acetyl-alpha-D-glucosamine 1-phosphate. Acetyl-CoA + alpha-D-Glucosamine 1-phosphate <=> CoA + N-Acetyl-alpha-D-glucosamine 1-phosphate (R05332, EC 2.3.1.157). Catalysed by bifunctional UDP-N-acetylglucosamine pyrophosphorylase / glucosamine-1-phosphate N-acetyltransferase: Spea_4237.
(4) N-Acetyl-alpha-D-glucosamine 1-phosphate => UDP-N-acetyl-alpha-D-glucosamine. UTP + N-Acetyl-alpha-D-glucosamine 1-phosphate <=> Diphosphate + UDP-N-acetyl-alpha-D-glucosamine (R00416, EC 2.7.7.23). Catalysed by bifunctional UDP-N-acetylglucosamine pyrophosphorylase / glucosamine-1-phosphate N-acetyltransferase: Spea_4237.
(5) UDP-N-acetyl-alpha-D-glucosamine => UDP-N-acetyl-3-(1-carboxyvinyl)-D-glucosamine. Phosphoenolpyruvate + UDP-N-acetyl-alpha-D-glucosamine <=> UDP-N-acetyl-3-(1-carboxyvinyl)-D-glucosamine + Orthophosphate (R00660, EC 2.5.1.7). Catalysed by UDP-N-acetylglucosamine 1-carboxyvinyltransferase: Spea_3603.
(6) UDP-N-acetyl-3-(1-carboxyvinyl)-D-glucosamine => UDP-N-acetylmuramate. UDP-N-acetylmuramate + NAD+ <=> UDP-N-acetyl-3-(1-carboxyvinyl)-D-glucosamine + NADH + H+ (R03191, EC 1.3.1.98). Catalysed by UDP-N-acetylmuramate dehydrogenase: Spea_0167. Alternatively: UDP-N-acetylmuramate + NADP+ <=> UDP-N-acetyl-3-(1-carboxyvinyl)-D-glucosamine + NADPH + H+ (R03192, EC 1.3.1.98). Catalysed by UDP-N-acetylmuramate dehydrogenase: Spea_0167.

## UDP-MurNAc biosynthesis, anhMurNAc => UDP-MurNAc (module M00996, complete in this genome)
(1) 1,6-Anhydro-N-acetyl-beta-muramate => N-Acetylmuramic acid 6-phosphate. ATP + 1,6-Anhydro-N-acetyl-beta-muramate + H2O <=> ADP + N-Acetylmuramic acid 6-phosphate (R12755, EC 2.7.1.170). Catalysed by anhydro-N-acetylmuramic acid kinase: Spea_0993.
(2) N-Acetylmuramic acid 6-phosphate => N-Acetylmuramate. N-Acetylmuramic acid 6-phosphate + H2O <=> N-Acetylmuramate + Orthophosphate (R11785, EC 3.1.3.105). Catalysed by N-acetyl-D-muramate 6-phosphate phosphatase: Spea_2065.
(3) N-Acetylmuramate => N-Acetylmuramic acid alpha-1-phosphate. N-Acetylmuramate + ATP <=> N-Acetylmuramic acid alpha-1-phosphate + ADP (R11024, EC 2.7.1.221). Catalysed by N-acetylmuramate 1-kinase: Spea_0866.
(4) N-Acetylmuramic acid alpha-1-phosphate => UDP-N-acetylmuramate. N-Acetylmuramic acid alpha-1-phosphate + UTP <=> UDP-N-acetylmuramate + Diphosphate (R11025, EC 2.7.7.99). Catalysed by N-acetyl-alpha-D-muramate 1-phosphate uridylyltransferase: Spea_0867.

## UDP-Gal biosynthesis, Gal => UDP-Gal (module M00554, complete in this genome)
(1) alpha-D-Galactose => alpha-D-Galactose 1-phosphate. ATP + alpha-D-Galactose <=> ADP + alpha-D-Galactose 1-phosphate (R01092, EC 2.7.1.6). Catalysed by galactokinase: Spea_1632, Spea_0577.
(2) alpha-D-Galactose 1-phosphate <=> UDP-alpha-D-galactose. UDP-glucose + alpha-D-Galactose 1-phosphate <=> D-Glucose 1-phosphate + UDP-alpha-D-galactose (R00955, EC 2.7.7.12). Catalysed by UDPglucose--hexose-1-phosphate uridylyltransferase: Spea_1631.

## UDP-GlcA/GalA biosynthesis, UDP-Glc => UDP-GlcA => UDP-GalA (module M00999, complete in this genome)
(1) UDP-glucose => UDP-glucuronate. UDP-glucose + H2O + 2 NAD+ <=> UDP-glucuronate + 2 NADH + 2 H+ (R00286, EC 1.1.1.22). Catalysed by UDPglucose 6-dehydrogenase: Spea_1418.
(2) UDP-glucuronate <=> UDP-D-galacturonate (R01385, EC 5.1.3.6). Catalysed by UDP-glucuronate 4-epimerase: Spea_1419.

## UDP-Galf biosynthesis, UDP-Glc => UDP-Galf (module M01004, complete in this genome)
(1) UDP-glucose <=> UDP-alpha-D-galactose (R00291, EC 5.1.3.2). Catalysed by UDP-glucose 4-epimerase: Spea_1446.
(2) UDP-alpha-D-galactose <=> UDP-alpha-D-galactofuranose (R00505, EC 5.4.99.9). Catalysed by UDP-galactopyranose mutase: Spea_0608.

## UDP-Glc biosynthesis, Glc => UDP-Glc (module M00549, partly present)
(1) alpha-D-Glucose => alpha-D-Glucose 6-phosphate. Reaction R01786 or R02189. No gene is listed for this step.
(2) alpha-D-Glucose 6-phosphate <=> D-Glucose 1-phosphate. D-Glucose 1-phosphate <=> alpha-D-Glucose 6-phosphate (R00959, EC 5.4.2.2). Catalysed by phosphoglucomutase: Spea_2056.
(3) D-Glucose 1-phosphate <=> UDP-glucose. UTP + D-Glucose 1-phosphate <=> Diphosphate + UDP-glucose (R00289, EC 2.7.7.9). Catalysed by UTP--glucose-1-phosphate uridylyltransferase: Spea_1447; UTP---glucose-1-phosphate uridylyltransferase: Spea_0300.

## GDP-Man biosynthesis, Man => GDP-Man (module M01015, partly present)
(1) D-Mannose => D-Mannose 6-phosphate. Reaction R01326. No gene is listed for this step.
(2) D-Mannose 6-phosphate <=> D-Mannose 1-phosphate (R01818, EC 5.4.2.8). Catalysed by phosphomannomutase: Spea_2727.
(3) D-Mannose 1-phosphate <=> GDP-mannose. GTP + D-Mannose 1-phosphate <=> Diphosphate + GDP-mannose (R00885, EC 2.7.7.13). Catalysed by mannose-1-phosphate guanylyltransferase: Spea_0300.

## Further reactions
* D-Glucosamine 6-phosphate => D-Fructose 6-phosphate. D-Glucosamine 6-phosphate + H2O <=> D-Fructose 6-phosphate + Ammonia (R00765, EC 3.5.99.6). Catalysed by glucosamine-6-phosphate deaminase: Spea_1521, Spea_0760.
* Chitin => N-Acetyl-D-glucosamine. Chitin + H2O <=> N-Acetyl-D-glucosamine + Chitin (R01206, EC 3.2.1.14). Catalysed by chitinase: Spea_3655.
* N-Acetyl-D-mannosamine => N-Acetyl-D-mannosamine 6-phosphate. ATP + N-Acetyl-D-mannosamine <=> ADP + N-Acetyl-D-mannosamine 6-phosphate (R02705, EC 2.7.1.60). Catalysed by N-acylmannosamine kinase: Spea_1520.
* N-Acetyl-D-mannosamine 6-phosphate <=> N-Acetyl-D-glucosamine 6-phosphate. N-Acetyl-D-glucosamine 6-phosphate <=> N-Acetyl-D-mannosamine 6-phosphate (R02087, EC 5.1.3.9). Catalysed by N-acylglucosamine-6-phosphate 2-epimerase: Spea_1519.
* N-Acetyl-D-glucosamine 6-phosphate => D-Glucosamine 6-phosphate. N-Acetyl-D-glucosamine 6-phosphate + H2O <=> D-Glucosamine 6-phosphate + Acetate (R02059, EC 3.5.1.25). Catalysed by N-acetylglucosamine-6-phosphate deacetylase: Spea_1102, Spea_1523.
* N-Acetyl-D-glucosamine => N-Acetyl-D-glucosamine 6-phosphate. Protein N(pi)-phospho-L-histidine + N-Acetyl-D-glucosamine <=> Protein histidine + N-Acetyl-D-glucosamine 6-phosphate (R05199, EC 2.7.1.193). Catalysed by sugar PTS system EIIA component: Spea_1993.
* N-Acetyl-D-glucosamine => N-Acetyl-alpha-D-glucosamine 1-phosphate. N-Acetyl-D-glucosamine + ATP <=> N-Acetyl-alpha-D-glucosamine 1-phosphate + ADP (R08968, EC 2.7.1.162, 2.7.1.-). Catalysed by N-acetylmuramate 1-kinase: Spea_0866.
* D-Glucosamine => D-Glucosamine 6-phosphate. ATP + D-Glucosamine <=> ADP + D-Glucosamine 6-phosphate (R01961, EC 2.7.1.8). Catalysed by glucosamine kinase: Spea_1101.
* Chitin => Chitobiose. Chitin + H2O <=> Chitobiose + Chitin (R02334, EC 3.2.1.14). Catalysed by chitinase: Spea_3655.
* Chitobiose => N-Acetyl-D-glucosamine. Chitobiose + H2O <=> 2 N-Acetyl-D-glucosamine (R00022, EC 3.2.1.52). Catalysed by beta-N-acetylhexosaminidase: Spea_1539; hexosaminidase: Spea_1100.
* N-Acetylmuramate => N-Acetylmuramic acid 6-phosphate. N-Acetylmuramate + Protein N(pi)-phospho-L-histidine <=> N-Acetylmuramic acid 6-phosphate + Protein histidine (R08559, EC 2.7.1.192). Catalysed by sugar PTS system EIIA component: Spea_1993.
* alpha-D-Glucose 6-phosphate <=> beta-D-Fructose 6-phosphate (R02740, EC 5.3.1.9). Catalysed by glucose-6-phosphate isomerase: Spea_1073.
* alpha-D-Glucose 6-phosphate <=> D-Fructose 6-phosphate (R13199, EC 5.3.1.9). Catalysed by glucose-6-phosphate isomerase: Spea_1073.
* UDP-L-arabinose <=> UDP-L-arabinofuranose (R09009, EC 5.4.99.9). Catalysed by UDP-galactopyranose mutase: Spea_0608.
* D-Fructose => D-Fructose 6-phosphate. ATP + D-Fructose <=> ADP + D-Fructose 6-phosphate (R00760, EC 2.7.1.4). Catalysed by fructokinase: Spea_1441.
* D-Glucose => alpha-D-Glucose 6-phosphate. Protein N(pi)-phospho-L-histidine + D-Glucose <=> Protein histidine + alpha-D-Glucose 6-phosphate (R02738, EC 2.7.1.199). Catalysed by sugar PTS system EIIA component: Spea_1993.

## Other genes on the map
* Spea_1522: dihydrodipicolinate synthetase [K01639; EC 4.1.3.3]

## Compounds on the reference map, across all species
UDP-glucose; D-Glucose; UDP-N-acetyl-alpha-D-glucosamine; UDP-alpha-D-galactose; D-Fructose 6-phosphate; D-Fructose; GDP-mannose; D-Glucose 1-phosphate; CMP-N-acetylneuraminate; N-Acetyl-D-glucosamine; D-Mannose; UDP-glucuronate; D-Xylose; UDP-D-xylose; D-Glucuronate; UDP-N-acetyl-D-galactosamine; D-Arabinose; L-Arabinose; alpha-D-Glucose; N-Acetylneuraminate; D-Mannose 6-phosphate; GDP-L-fucose; D-Glucosamine; D-Galacturonate; D-Glucosamine 6-phosphate; N-Acetyl-D-glucosamine 6-phosphate; GDP-glucose; alpha-D-Galactose 1-phosphate; Chitin; ADP-glucose; CDP-glucose; UDP-D-galacturonate; D-Mannose 1-phosphate; N-Acetyl-D-mannosamine; alpha-D-Glucose 6-phosphate; Pectin; Chitosan; UDP-L-arabinose; GDP-D-mannuronate; alpha-D-Galactose; Ferricytochrome b5; Ferrocytochrome b5; L-Fucose; UDP-N-acetylmuramate; N-Acetyl-D-galactosamine; UDP-N-acetyl-D-mannosamine; CDP-4-dehydro-6-deoxy-D-glucose; GDP-4-dehydro-6-deoxy-D-mannose; UDP-apiose; Chitobiose; CDP-abequose; UDP-L-rhamnose; GDP-L-galactose; 1,4-beta-D-Xylan; Arabinan; N-Acetylmuramate; GDP-6-deoxy-D-talose; L-Fucose 1-phosphate; GDP-6-deoxy-D-mannose; N-Glycoloyl-neuraminate; CDP-3,6-dideoxy-D-glucose; CDP-3,6-dideoxy-D-mannose; CMP-N-glycoloylneuraminate; UDP-alpha-D-galactofuranose; beta-L-Arabinose 1-phosphate; 1-Phospho-alpha-D-galacturonate; UDP-4-dehydro-6-deoxy-D-glucose; N-Acetyl-D-mannosamine 6-phosphate; CDP-4-dehydro-3,6-dideoxy-D-glucose; N-Acetyl-alpha-D-glucosamine 1-phosphate; UDP-N-acetyl-2-amino-2-deoxy-D-glucuronate; UDP-2-acetamido-4-dehydro-2,6-dideoxyglucose; UDP-2-acetamido-4-amino-2,4,6-trideoxy-alpha-D-glucose; UDP-N-acetyl-3-(1-carboxyvinyl)-D-glucosamine; D-Glucuronate 1-phosphate; D-Glucosaminide; alpha-D-Glucosamine 1-phosphate; UDP-N-acetyl-D-mannosaminouronate; N-Acetylneuraminate 9-phosphate; D-Galactosamine 6-phosphate; UDP-6-sulfoquinovose; UDP-N-acetyl-D-galactosaminuronic acid; GDP-L-gulose; UDP-L-Ara4N; UDP-L-Ara4FN; UDP-L-Ara4O; Undecaprenyl phosphate alpha-L-Ara4FN; Undecaprenyl phosphate alpha-L-Ara4N; alpha-D-Arabinopyranose 1-phosphate; N-Acetylmuramic acid 6-phosphate; GDP-D-arabinopyranose; CDP-4-dehydro-3,6-dideoxy-D-glucose epimer; CDP-ascarylose; UDP-4-keto-rhamnose; N-Acetyl-alpha-D-galactosamine 1-phosphate; UDP-L-arabinofuranose; UDP-2,3-diacetamido-2,3-dideoxy-alpha-D-glucuronate; UDP-2,3-diacetamido-2,3-dideoxy-alpha-D-mannuronate; 1,6-Anhydro-N-acetyl-beta-muramate; UDP-2-acetamido-2,6-dideoxy-beta-L-arabino-hexos-4-ulose; UDP-4-amino-4,6-dideoxy-N-acetyl-beta-L-altrosamine; UDP-2,4-bis(acetamido)-2,4,6-trideoxy-beta-L-altropyranose; 2,4-Bis(acetamido)-2,4,6-trideoxy-beta-L-altropyranose; Pseudaminic acid; CMP-pseudaminic acid; UDP-N,N'-diacetylbacillosamine; UDP-2-acetamido-3-amino-2,3-dideoxy-alpha-D-glucuronate; UDP-2-acetamido-2-deoxy-alpha-D-ribo-hex-3-uluronate; N,N'-Diacetyllegionaminate; CMP-N,N'-diacetyllegionaminate; 2,4-Diacetamido-2,4,6-trideoxy-D-mannopyranose; GDP-4-amino-4,6-dideoxy-alpha-D-mannose; GDP-4-acetamido-4,6-dideoxy-alpha-D-mannose; 3-Deoxy-D-glycero-D-galacto-non-2-ulopyranosonate; N-Acetylmuramic acid alpha-1-phosphate; 3-Deoxy-D-glycero-D-galacto-non-2-ulopyranosonate 9-phosphate; CMP-3-deoxy-D-glycero-D-galacto-non-2-ulopyranosonate; alpha-D-Galactosamine 1-phosphate

## Modules complete in this genome
* UDP-Gal biosynthesis, Gal => UDP-Gal (M00554)
* UDP-GlcNAc biosynthesis, prokaryotes, Fru-6P => UDP-GlcNAc (M00909)
* UDP-MurNAc biosynthesis, Fru-6P => UDP-MurNAc (M00995)
* UDP-GlcA/GalA biosynthesis, UDP-Glc => UDP-GlcA => UDP-GalA (M00999)
* UDP-MurNAc biosynthesis, anhMurNAc => UDP-MurNAc (M00996)
* UDP-Galf biosynthesis, UDP-Glc => UDP-Galf (M01004)

## Related pathways
* Glycolysis / Gluconeogenesis; Pentose and glucuronate interconversions; Fructose and mannose metabolism; Galactose metabolism; Ascorbate and aldarate metabolism; Starch and sucrose metabolism; Polyketide sugar unit biosynthesis; Acarbose and validamycin biosynthesis; Lipopolysaccharide biosynthesis; Peptidoglycan biosynthesis
